Organism: Beta vulgaris subsp. vulgaris
Source: MapMan bin assignment (MapMan store resource 534)

Geranylgeranyltransferase (RGT) complex (3):
bv8_199080_piqm, bv9_211450_phhx, bv6_145750_yatf

GDP-dissociation inhibitor (2):
bv3_059480_uiad, bv9_221540_dxpk

Displacement factor (GDF) activities (9):
bv2_044550_piot bv4_082180_zgyy bv4_086800_ejqk bv5_103390_prkc bv5_126410_cetj bv7_168870_cizj bv7_174980_axjd bv7_176640_cxer bv_008070_uqhx

MapMan bin: Vesicle trafficking > multi-pathway trafficking regulation > vesicle tethering > RAB-GTPase membrane association
Identifier: 22.5.2.4
Parent bin: Vesicle trafficking > multi-pathway trafficking regulation > vesicle tethering
Child terms with annotated genes: Vesicle trafficking > multi-pathway trafficking regulation > vesicle tethering > RAB-GTPase membrane association > RAB-GTPase geranylgeranyltransferase (RGT) complex (3); Vesicle trafficking > multi-pathway trafficking regulation > vesicle tethering > RAB-GTPase membrane association > RAB-GTPase GDP-dissociation inhibitor (RAB-GDI) (2); Vesicle trafficking > multi-pathway trafficking regulation > vesicle tethering > RAB-GTPase membrane association > RAB-GDI displacement factor (GDF) activities (9)
